Organism: Selaginella moellendorffii
Source: MapMan bin assignment (PLAZA 5.0)

Genes assigned to this bin (1):
- SMO301G0003

MapMan bin: Protein modification > phosphorylation > protein aspartate phosphatase superfamily > FCP phosphatase families > subcluster G phosphatase
Identifier: 18.4.26.1.4
Parent bin: Protein modification > phosphorylation > protein aspartate phosphatase superfamily > FCP phosphatase families
